# Cagra.2438s0028 targets

Organism: Capsella grandiflora
Source: PlantRegMap
Method: promoter motif matches that lie in conserved elements or pass the FunTFBS conservation filter

Targets with a functional binding site (FunTFBS) (239):
Cagra.0007s0068, Cagra.0026s0047, Cagra.0062s0028, Cagra.0083s0005, Cagra.0084s0054, Cagra.0084s0089, Cagra.0086s0006, Cagra.0086s0045, Cagra.0133s0049, Cagra.0133s0050, Cagra.0154s0027, Cagra.0157s0011, Cagra.0202s0041, Cagra.0228s0008, Cagra.0239s0015, Cagra.0239s0022, Cagra.0239s0032, Cagra.0248s0025, Cagra.0255s0024, Cagra.0255s0035, Cagra.0255s0037, Cagra.0268s0020, Cagra.0288s0002, Cagra.0288s0006, Cagra.0288s0007,
Cagra.0288s0009, Cagra.0334s0009, Cagra.0342s0003, Cagra.0342s0008, Cagra.0342s0015, Cagra.0342s0038, Cagra.0352s0021, Cagra.0380s0010, Cagra.0380s0027, Cagra.0380s0042, Cagra.0380s0055, Cagra.0447s0013, Cagra.0487s0021, Cagra.0495s0046, Cagra.0534s0016, Cagra.0534s0027, Cagra.0542s0011, Cagra.0542s0035, Cagra.0568s0103, Cagra.0568s0112, Cagra.0578s0077, Cagra.0578s0085, Cagra.0605s0047, Cagra.0612s0017, Cagra.0612s0083,
Cagra.0612s0084, Cagra.0618s0001, Cagra.0664s0001, Cagra.0666s0012, Cagra.0666s0013, Cagra.0686s0071, Cagra.0686s0072, Cagra.0712s0005, Cagra.0712s0013, Cagra.0716s0025, Cagra.0716s0065, Cagra.0736s0023, Cagra.0736s0024, Cagra.0796s0010, Cagra.0796s0011, Cagra.0812s0002, Cagra.0812s0025, Cagra.0824s0028, Cagra.0834s0011, Cagra.0846s0008, Cagra.0846s0009, Cagra.0876s0027, Cagra.0888s0030, Cagra.0888s0031, Cagra.0891s0041,
Cagra.0897s0015, Cagra.0897s0016, Cagra.0897s0090, Cagra.0906s0015, Cagra.0917s0019, Cagra.0917s0029, Cagra.0917s0030, Cagra.0926s0024, Cagra.0926s0071, Cagra.0946s0024, Cagra.0993s0059, Cagra.0998s0011, Cagra.10175s0001, Cagra.10221s0015, Cagra.10304s0010, Cagra.10304s0011, Cagra.1085s0015, Cagra.1085s0046, Cagra.1097s0008, Cagra.1100s0005, Cagra.1150s0027, Cagra.1194s0033, Cagra.1226s0090, Cagra.1264s0013, Cagra.1268s0020,
Cagra.1301s0001, Cagra.1305s0024, Cagra.13424s0003, Cagra.13424s0011, Cagra.13574s0001, Cagra.1361s0009, Cagra.1361s0035, Cagra.1361s0036, Cagra.1365s0001, Cagra.1365s0002, Cagra.1365s0051, Cagra.1365s0052, Cagra.13726s0002, Cagra.1372s0013, Cagra.14026s0003, Cagra.1424s0001, Cagra.15036s0041, Cagra.15036s0052, Cagra.1504s0005, Cagra.1504s0030, Cagra.1517s0041, Cagra.1535s0014, Cagra.1561s0046, Cagra.1561s0053, Cagra.1561s0054,
Cagra.1562s0026, Cagra.1569s0016, Cagra.1619s0002, Cagra.1626s0036, Cagra.1671s0082, Cagra.1671s0083, Cagra.1671s0312, Cagra.1671s0333, Cagra.1671s0405, Cagra.1681s0010, Cagra.1681s0028, Cagra.1681s0042, Cagra.1696s0038, Cagra.1714s0008, Cagra.1725s0009, Cagra.1725s0088, Cagra.1777s0026, Cagra.1777s0037, Cagra.1822s0005, Cagra.1889s0003, Cagra.1891s0020, Cagra.1945s0004, Cagra.1961s0013, Cagra.1981s0004, Cagra.2117s0050,
Cagra.2117s0051, Cagra.2117s0065, Cagra.2172s0001, Cagra.2175s0021, Cagra.2179s0013, Cagra.2240s0023, Cagra.2331s0002, Cagra.2381s0003, Cagra.2381s0004, Cagra.23907s0011, Cagra.23907s0012, Cagra.2418s0030, Cagra.2420s0016, Cagra.2471s0039, Cagra.2481s0007, Cagra.2515s0057, Cagra.2515s0063, Cagra.2519s0030, Cagra.2524s0003, Cagra.2524s0004, Cagra.25917s0011, Cagra.2641s0013, Cagra.2692s0024, Cagra.2776s0006, Cagra.2776s0016,
Cagra.2848s0040, Cagra.2848s0041, Cagra.2991s0009, Cagra.3126s0020, Cagra.3166s0035, Cagra.3359s0008, Cagra.3373s0038, Cagra.3373s0050, Cagra.3467s0009, Cagra.3474s0007, Cagra.3501s0088, Cagra.3501s0166, Cagra.3501s0167, Cagra.3598s0010, Cagra.3598s0011, Cagra.3745s0010, Cagra.3745s0011, Cagra.4011s0001, Cagra.4082s0021, Cagra.4306s0001, Cagra.4326s0006, Cagra.4326s0007, Cagra.4329s0005, Cagra.4395s0212, Cagra.4395s0213,
Cagra.4415s0001, Cagra.4694s0004, Cagra.4694s0010, Cagra.5118s0027, Cagra.5146s0004, Cagra.5249s0001, Cagra.5323s0004, Cagra.5323s0005, Cagra.5414s0044, Cagra.5641s0006, Cagra.5641s0031, Cagra.6133s0030, Cagra.6170s0013, Cagra.6254s0008, Cagra.6254s0009, Cagra.6321s0007, Cagra.6456s0003, Cagra.6652s0001, Cagra.6845s0021, Cagra.6942s0005, Cagra.6942s0028, Cagra.7094s0008, Cagra.7094s0009, Cagra.7286s0003, Cagra.7414s0001,
Cagra.7526s0029, Cagra.7888s0009, Cagra.8004s0002, Cagra.8024s0008, Cagra.8164s0004, Cagra.8367s0003, Cagra.8372s0007, Cagra.8452s0001, Cagra.8452s0002, Cagra.8632s0002, Cagra.8632s0003, Cagra.9017s0005, Cagra.9490s0014, Cagra.9801s0017

Targets with a motif in a conserved element (892):
Cagra.0003s0009 Cagra.0004s0009 Cagra.0005s0004 Cagra.0007s0018 Cagra.0007s0020 Cagra.0007s0036 Cagra.0026s0001 Cagra.0026s0054 Cagra.0026s0058 Cagra.0050s0010 Cagra.0050s0027 Cagra.0050s0047 Cagra.0050s0110 Cagra.0050s0114 Cagra.0050s0115 Cagra.0050s0116 Cagra.0056s0003 Cagra.0056s0008 Cagra.0062s0007 Cagra.0062s0010 Cagra.0062s0027 Cagra.0062s0041 Cagra.0068s0010 Cagra.0068s0011 Cagra.0084s0001
Cagra.0084s0027 Cagra.0084s0041 Cagra.0090s0014 Cagra.0090s0023 Cagra.0094s0021 Cagra.0094s0028 Cagra.0096s0034 Cagra.0096s0080 Cagra.0096s0089 Cagra.0096s0090 Cagra.0110s0013 Cagra.0114s0022 Cagra.0114s0023 Cagra.0114s0047 Cagra.0114s0056 Cagra.0114s0069 Cagra.0133s0058 Cagra.0133s0100 Cagra.0133s0109 Cagra.0133s0110 Cagra.0133s0123 Cagra.0147s0007 Cagra.0147s0010 Cagra.0154s0017 Cagra.0154s0018
Cagra.0154s0025 Cagra.0154s0037 Cagra.0159s0001 Cagra.0160s0006 Cagra.0179s0044 Cagra.0202s0007 Cagra.0202s0037 Cagra.0205s0001 Cagra.0205s0002 Cagra.0210s0006 Cagra.0228s0010 Cagra.0228s0011 Cagra.0228s0016 Cagra.0228s0034 Cagra.0239s0051 Cagra.0239s0052 Cagra.0239s0055 Cagra.0239s0078 Cagra.0239s0079 Cagra.0248s0024 Cagra.0248s0035 Cagra.0248s0041 Cagra.0248s0073 Cagra.0248s0075 Cagra.0248s0110
Cagra.0248s0118 Cagra.0248s0119 Cagra.0248s0121 Cagra.0255s0010 Cagra.0255s0042 Cagra.0268s0009 Cagra.0268s0022 Cagra.0268s0024 Cagra.0277s0019 Cagra.0288s0004 Cagra.0301s0016 Cagra.0301s0063 Cagra.0301s0086 Cagra.0316s0011 Cagra.0316s0062 Cagra.0316s0069 Cagra.0316s0075 Cagra.0334s0020 Cagra.0338s0017 Cagra.0342s0005 Cagra.0342s0017 Cagra.0342s0049 Cagra.0349s0001 Cagra.0380s0007 Cagra.0380s0008
Cagra.0380s0030 Cagra.0380s0047 Cagra.0380s0064 Cagra.0381s0004 Cagra.0381s0006 Cagra.0389s0001 Cagra.0402s0004 Cagra.0402s0009 Cagra.0402s0010 Cagra.0430s0015 Cagra.0430s0018 Cagra.0430s0057 Cagra.0434s0040 Cagra.0434s0050 Cagra.0434s0051 Cagra.0434s0053 Cagra.0444s0005 Cagra.0448s0009 Cagra.0448s0020 Cagra.0450s0015 Cagra.0450s0021 Cagra.0456s0013 Cagra.0483s0012 Cagra.0483s0064 Cagra.0483s0065
Cagra.0483s0066 Cagra.0495s0028 Cagra.0495s0033 Cagra.0495s0044 Cagra.0495s0061 Cagra.0495s0064 Cagra.0503s0004 Cagra.0534s0047 Cagra.0534s0048 Cagra.0534s0052 Cagra.0535s0002 Cagra.0535s0003 Cagra.0537s0023 Cagra.0537s0027 Cagra.0542s0010 Cagra.0542s0044 Cagra.0542s0058 Cagra.0551s0010 Cagra.0551s0060 Cagra.0551s0064 Cagra.0562s0016 Cagra.0562s0039 Cagra.0562s0043 Cagra.0562s0052 Cagra.0562s0055
Cagra.0567s0011 Cagra.0568s0004 Cagra.0568s0005 Cagra.0568s0077 Cagra.0568s0125 Cagra.0568s0151 Cagra.0569s0014 Cagra.0569s0015 Cagra.0570s0014 Cagra.0570s0025 Cagra.0570s0042 Cagra.0575s0002 Cagra.0575s0004 Cagra.0578s0002 Cagra.0578s0046 Cagra.0594s0009 Cagra.0594s0014 Cagra.0596s0060 Cagra.0605s0024 Cagra.0605s0025 Cagra.0605s0043 Cagra.0605s0044 Cagra.0605s0059 Cagra.0605s0068 Cagra.0605s0080
Cagra.0605s0107 Cagra.0605s0109 Cagra.0608s0014 Cagra.0612s0005 Cagra.0612s0018 Cagra.0612s0024 Cagra.0612s0040 Cagra.0612s0041 Cagra.0612s0069 Cagra.0612s0070 Cagra.0612s0094 Cagra.0612s0107 Cagra.0613s0003 Cagra.0613s0008 Cagra.0613s0009 Cagra.0629s0014 Cagra.0645s0015 Cagra.0650s0009 Cagra.0664s0018 Cagra.0664s0019 Cagra.0664s0025 Cagra.0664s0026 Cagra.0664s0071 Cagra.0664s0077 Cagra.0664s0083
Cagra.0664s0084 Cagra.0666s0019 Cagra.0666s0025 Cagra.0666s0026 Cagra.0682s0001 Cagra.0684s0035 Cagra.0686s0030 Cagra.0686s0075 Cagra.0686s0079 Cagra.0690s0036 Cagra.0691s0003 Cagra.0691s0006 Cagra.0698s0009 Cagra.0698s0010 Cagra.0698s0029 Cagra.0701s0025 Cagra.0706s0010 Cagra.0712s0001 Cagra.0712s0018 Cagra.0712s0019 Cagra.0712s0021 Cagra.0712s0024 Cagra.0716s0019 Cagra.0716s0041 Cagra.0716s0066
Cagra.0716s0071 Cagra.0751s0023 Cagra.0753s0035 Cagra.0787s0009 Cagra.0796s0027 Cagra.0799s0005 Cagra.0799s0080 Cagra.0799s0094 Cagra.0799s0095 Cagra.0807s0005 Cagra.0807s0029 Cagra.0812s0004 Cagra.0812s0030 Cagra.0824s0015 Cagra.0824s0023 Cagra.0824s0036 Cagra.0824s0049 Cagra.0839s0006 Cagra.0839s0007 Cagra.0844s0006 Cagra.0844s0029 Cagra.0844s0030 Cagra.0844s0041 Cagra.0844s0049 Cagra.0846s0012
Cagra.0846s0013 Cagra.0851s0003 Cagra.0853s0004 Cagra.0860s0003 Cagra.0860s0011 Cagra.0860s0023 Cagra.0860s0024 Cagra.0876s0023 Cagra.0876s0039 Cagra.0878s0004 Cagra.0888s0019 Cagra.0891s0004 Cagra.0891s0015 Cagra.0891s0018 Cagra.0891s0019 Cagra.0891s0056 Cagra.0891s0081 Cagra.0891s0095 Cagra.0897s0034 Cagra.0897s0064 Cagra.0897s0082 Cagra.0906s0013 Cagra.0906s0026 Cagra.0909s0030 Cagra.0914s0003
Cagra.0914s0004 Cagra.0917s0016 Cagra.0917s0017 Cagra.0917s0037 Cagra.0917s0050 Cagra.0917s0055 Cagra.0917s0069 Cagra.0917s0070 Cagra.0925s0061 Cagra.0925s0064 Cagra.0925s0072 Cagra.0926s0013 Cagra.0926s0050 Cagra.0926s0063 Cagra.0926s0082 Cagra.0943s0005 Cagra.0946s0010 Cagra.0946s0025 Cagra.0946s0032 Cagra.0959s0001 Cagra.0964s0008 Cagra.0993s0006 Cagra.0993s0007 Cagra.0993s0083 Cagra.0993s0084
Cagra.1004s0009 Cagra.1013s0001 Cagra.1013s0006 Cagra.1013s0046 Cagra.1013s0049 Cagra.10188s0001 Cagra.10198s0007 Cagra.10221s0024 Cagra.1022s0003 Cagra.10290s0001 Cagra.10304s0007 Cagra.1036s0005 Cagra.1036s0006 Cagra.1036s0023 Cagra.1036s0037 Cagra.1036s0040 Cagra.1036s0072 Cagra.1036s0074 Cagra.10427s0001 Cagra.10427s0003 Cagra.1043s0012 Cagra.1043s0017 Cagra.1043s0029 Cagra.10445s0011 Cagra.1062s0023
Cagra.1062s0061 Cagra.10726s0013 Cagra.10726s0018 Cagra.1078s0020 Cagra.10840s0003 Cagra.10840s0006 Cagra.10840s0018 Cagra.1085s0009 Cagra.1085s0011 Cagra.1085s0024 Cagra.1085s0026 Cagra.1085s0057 Cagra.1136s0010 Cagra.1150s0013 Cagra.11546s0004 Cagra.11546s0014 Cagra.1157s0032 Cagra.11598s0006 Cagra.11598s0007 Cagra.11598s0009 Cagra.1189s0008 Cagra.1189s0009 Cagra.1189s0029 Cagra.1189s0033 Cagra.1189s0044
Cagra.1194s0009 Cagra.1194s0037 Cagra.1194s0062 Cagra.1194s0074 Cagra.1195s0019 Cagra.1195s0020 Cagra.1201s0002 Cagra.1202s0001 Cagra.12076s0011 Cagra.1211s0005 Cagra.1211s0014 Cagra.1211s0017 Cagra.1216s0013 Cagra.1225s0032 Cagra.1225s0079 Cagra.1225s0110 Cagra.1225s0118 Cagra.1226s0001 Cagra.1226s0045 Cagra.1226s0059 Cagra.1226s0060 Cagra.1226s0092 Cagra.1226s0093 Cagra.1249s0010 Cagra.12501s0002
Cagra.1255s0004 Cagra.1261s0019 Cagra.1264s0004 Cagra.1264s0007 Cagra.12686s0002 Cagra.12686s0005 Cagra.1268s0004 Cagra.1268s0006 Cagra.1268s0007 Cagra.1301s0004 Cagra.1305s0022 Cagra.1317s0022 Cagra.1317s0033 Cagra.1317s0085 Cagra.1329s0004 Cagra.1336s0009 Cagra.13389s0005 Cagra.13489s0001 Cagra.13578s0001 Cagra.13611s0003 Cagra.1361s0005 Cagra.1361s0016 Cagra.1361s0053 Cagra.1361s0054 Cagra.1361s0056
Cagra.1365s0010 Cagra.1365s0011 Cagra.1365s0012 Cagra.1365s0028 Cagra.1365s0069 Cagra.1365s0107 Cagra.1365s0113 Cagra.1372s0032 Cagra.1372s0033 Cagra.13768s0014 Cagra.1383s0007 Cagra.1383s0010 Cagra.1383s0019 Cagra.1383s0030 Cagra.1383s0041 Cagra.1383s0085 Cagra.1390s0001 Cagra.1390s0019 Cagra.1390s0020 Cagra.1390s0037 Cagra.1393s0001 Cagra.1393s0002 Cagra.1393s0007 Cagra.1398s0006 Cagra.1398s0007
Cagra.1398s0008 Cagra.1398s0010 Cagra.1398s0030 Cagra.1398s0045 Cagra.1399s0010 Cagra.14303s0002 Cagra.1456s0004 Cagra.15036s0044 Cagra.1504s0009 Cagra.1504s0047 Cagra.1504s0057 Cagra.1504s0068 Cagra.1504s0069 Cagra.1504s0070 Cagra.1508s0013 Cagra.1508s0025 Cagra.1508s0051 Cagra.1508s0052 Cagra.1508s0071 Cagra.1508s0078 Cagra.1508s0079 Cagra.1508s0103 Cagra.1508s0108 Cagra.1508s0124 Cagra.1508s0132
Cagra.1508s0136 Cagra.15158s0002 Cagra.1517s0028 Cagra.1517s0029 Cagra.1517s0033 Cagra.1517s0034 Cagra.1517s0040 Cagra.1535s0005 Cagra.1535s0008 Cagra.1549s0005 Cagra.1561s0003 Cagra.1561s0004 Cagra.1561s0043 Cagra.1561s0044 Cagra.1562s0034 Cagra.15822s0009 Cagra.15822s0010 Cagra.1597s0019 Cagra.16111s0010 Cagra.1613s0012 Cagra.1618s0002 Cagra.1618s0003 Cagra.16217s0001 Cagra.1626s0020 Cagra.1626s0057
Cagra.1629s0021 Cagra.1629s0028 Cagra.1629s0063 Cagra.1637s0004 Cagra.1642s0034 Cagra.1642s0041 Cagra.1642s0085 Cagra.1642s0087 Cagra.16435s0016 Cagra.1655s0003 Cagra.1655s0010 Cagra.1655s0023 Cagra.1655s0024 Cagra.1655s0044 Cagra.1655s0056 Cagra.1655s0061 Cagra.1658s0007 Cagra.1659s0004 Cagra.16630s0004 Cagra.1664s0001 Cagra.1670s0024 Cagra.1671s0025 Cagra.1671s0034 Cagra.1671s0039 Cagra.1671s0166
Cagra.1671s0202 Cagra.1671s0203 Cagra.1671s0205 Cagra.1671s0244 Cagra.1671s0251 Cagra.1671s0252 Cagra.1671s0316 Cagra.1671s0353 Cagra.16771s0003 Cagra.16778s0005 Cagra.1681s0011 Cagra.1681s0012 Cagra.1681s0013 Cagra.1681s0022 Cagra.1681s0041 Cagra.16943s0002 Cagra.1695s0001 Cagra.1696s0031 Cagra.1696s0056 Cagra.1707s0012 Cagra.1725s0059 Cagra.1725s0076 Cagra.1725s0095 Cagra.1742s0004 Cagra.1742s0016
Cagra.1742s0030 Cagra.1742s0048 Cagra.1744s0004 Cagra.1744s0010 Cagra.1744s0014 Cagra.1757s0006 Cagra.1757s0017 Cagra.1772s0013 Cagra.1772s0017 Cagra.1777s0008 Cagra.18121s0015 Cagra.18223s0002 Cagra.1822s0006 Cagra.1822s0018 Cagra.1822s0041 Cagra.1822s0062 Cagra.1838s0006 Cagra.1838s0025 Cagra.1850s0039 Cagra.18779s0003 Cagra.1884s0011 Cagra.1884s0012 Cagra.1891s0026 Cagra.1891s0027 Cagra.1945s0003
Cagra.1960s0008 Cagra.1961s0001 Cagra.1961s0002 Cagra.1961s0012 Cagra.1961s0053 Cagra.1961s0093 Cagra.1968s0057 Cagra.1968s0092 Cagra.1968s0116 Cagra.1968s0128 Cagra.1968s0142 Cagra.1968s0154 Cagra.1981s0043 Cagra.2007s0045 Cagra.20132s0009 Cagra.2026s0019 Cagra.2026s0020 Cagra.2027s0002 Cagra.2027s0005 Cagra.20893s0005 Cagra.2097s0002 Cagra.2098s0076 Cagra.2108s0002 Cagra.21102s0002 Cagra.21102s0004
Cagra.2117s0027 Cagra.2129s0001 Cagra.2151s0007 Cagra.2175s0001 Cagra.2175s0018 Cagra.2175s0043 Cagra.2179s0026 Cagra.2179s0038 Cagra.2179s0039 Cagra.2179s0040 Cagra.2197s0024 Cagra.21986s0006 Cagra.2231s0028 Cagra.2233s0002 Cagra.2236s0004 Cagra.2238s0025 Cagra.2238s0055 Cagra.2238s0067 Cagra.2238s0068 Cagra.2238s0075 Cagra.2238s0097 Cagra.2240s0018 Cagra.2240s0021 Cagra.2248s0017 Cagra.2252s0004
Cagra.2281s0034 Cagra.22847s0002 Cagra.2306s0006 Cagra.2306s0007 Cagra.2306s0018 Cagra.2306s0031 Cagra.2315s0005 Cagra.2315s0008 Cagra.2315s0009 Cagra.2346s0018 Cagra.2350s0019 Cagra.2350s0020 Cagra.2350s0090 Cagra.2350s0109 Cagra.2369s0003 Cagra.2383s0009 Cagra.2383s0010 Cagra.2418s0018 Cagra.2418s0019 Cagra.2418s0024 Cagra.2438s0030 Cagra.2438s0031 Cagra.24395s0002 Cagra.2453s0017 Cagra.2460s0048
Cagra.2471s0020 Cagra.2471s0024 Cagra.2471s0054 Cagra.2494s0004 Cagra.2515s0023 Cagra.2515s0033 Cagra.2515s0048 Cagra.2515s0052 Cagra.2515s0053 Cagra.2515s0056 Cagra.2516s0012 Cagra.2516s0027 Cagra.2519s0018 Cagra.2519s0027 Cagra.2519s0038 Cagra.2519s0041 Cagra.2519s0055 Cagra.2564s0012 Cagra.2564s0013 Cagra.2564s0022 Cagra.25917s0002 Cagra.25917s0003 Cagra.25917s0014 Cagra.2622s0001 Cagra.2625s0005
Cagra.2625s0022 Cagra.26283s0001 Cagra.26283s0003 Cagra.2636s0012 Cagra.2641s0008 Cagra.2641s0011 Cagra.2641s0018 Cagra.2692s0026 Cagra.2776s0005 Cagra.2793s0004 Cagra.2848s0088 Cagra.2849s0011 Cagra.2849s0012 Cagra.2870s0001 Cagra.2897s0008 Cagra.2897s0023 Cagra.2897s0024 Cagra.2920s0003 Cagra.2935s0008 Cagra.2951s0001 Cagra.2961s0021 Cagra.2961s0022 Cagra.2968s0003 Cagra.2991s0008 Cagra.2991s0029
Cagra.2991s0055 Cagra.3125s0009 Cagra.3126s0001 Cagra.3126s0019 Cagra.3126s0022 Cagra.3166s0033 Cagra.3181s0012 Cagra.3217s0013 Cagra.3262s0002 Cagra.3271s0006 Cagra.3325s0009 Cagra.3346s0026 Cagra.3356s0001 Cagra.3356s0002 Cagra.3356s0005 Cagra.3356s0046 Cagra.3356s0047 Cagra.3356s0067 Cagra.3356s0068 Cagra.3356s0076 Cagra.3356s0077 Cagra.3373s0043 Cagra.3373s0053 Cagra.3418s0004 Cagra.3418s0005
Cagra.3418s0006 Cagra.3418s0007 Cagra.3467s0001 Cagra.3467s0014 Cagra.3467s0040 Cagra.3501s0026 Cagra.3501s0067 Cagra.3501s0087 Cagra.3501s0099 Cagra.3501s0102 Cagra.3501s0138 Cagra.3501s0144 Cagra.3514s0003 Cagra.3514s0004 Cagra.3517s0004 Cagra.3517s0017 Cagra.3517s0022 Cagra.3517s0039 Cagra.3517s0040 Cagra.3517s0052 Cagra.3519s0032 Cagra.3519s0033 Cagra.3527s0004 Cagra.3527s0031 Cagra.3527s0035
Cagra.3528s0019 Cagra.3542s0009 Cagra.3598s0005 Cagra.3598s0008 Cagra.3598s0017 Cagra.3598s0018 Cagra.3631s0010 Cagra.3631s0011 Cagra.3641s0008 Cagra.3648s0001 Cagra.3675s0011 Cagra.3691s0001 Cagra.3696s0014 Cagra.3706s0004 Cagra.3706s0022 Cagra.3706s0023 Cagra.3784s0003 Cagra.3793s0015 Cagra.3807s0015 Cagra.3807s0042 Cagra.3807s0052 Cagra.3823s0019 Cagra.3823s0020 Cagra.3954s0020 Cagra.3957s0012
Cagra.4003s0007 Cagra.4006s0020 Cagra.4006s0037 Cagra.4031s0015 Cagra.4031s0036 Cagra.4069s0009 Cagra.4082s0017 Cagra.4082s0031 Cagra.4082s0032 Cagra.4091s0014 Cagra.4091s0022 Cagra.4093s0013 Cagra.4093s0017 Cagra.4153s0009 Cagra.4153s0010 Cagra.4153s0012 Cagra.4170s0002 Cagra.4190s0012 Cagra.4195s0005 Cagra.4237s0016 Cagra.4237s0017 Cagra.4237s0018 Cagra.4243s0014 Cagra.4243s0019 Cagra.4243s0025
Cagra.4247s0002 Cagra.4273s0001 Cagra.4395s0169 Cagra.4395s0171 Cagra.4395s0196 Cagra.4396s0006 Cagra.4396s0053 Cagra.4396s0054 Cagra.4396s0072 Cagra.4456s0008 Cagra.4553s0022 Cagra.4610s0006 Cagra.4669s0003 Cagra.4686s0005 Cagra.4686s0018 Cagra.4694s0013 Cagra.4714s0005 Cagra.4845s0007 Cagra.4845s0009 Cagra.4849s0015 Cagra.4894s0008 Cagra.4894s0019 Cagra.4909s0032 Cagra.4923s0007 Cagra.5059s0002
Cagra.5070s0022 Cagra.5118s0017 Cagra.5118s0033 Cagra.5118s0034 Cagra.5120s0003 Cagra.5120s0013 Cagra.5222s0005 Cagra.5249s0004 Cagra.5323s0008 Cagra.5341s0005 Cagra.5414s0022 Cagra.5414s0027 Cagra.5476s0007 Cagra.5497s0005 Cagra.5575s0005 Cagra.5641s0011 Cagra.5641s0045 Cagra.5641s0046 Cagra.5647s0013 Cagra.5650s0009 Cagra.5742s0007 Cagra.5742s0017 Cagra.5961s0001 Cagra.5961s0006 Cagra.5996s0002
Cagra.6011s0013 Cagra.6034s0001 Cagra.6034s0002 Cagra.6054s0003 Cagra.6133s0010 Cagra.6133s0021 Cagra.6133s0034 Cagra.6160s0007 Cagra.6164s0002 Cagra.6170s0005 Cagra.6197s0015 Cagra.6254s0003 Cagra.6254s0012 Cagra.6254s0013 Cagra.6254s0025 Cagra.6263s0007 Cagra.6263s0010 Cagra.6362s0001 Cagra.6369s0003 Cagra.6372s0012 Cagra.6400s0007 Cagra.6414s0003 Cagra.6420s0002 Cagra.6624s0028 Cagra.6677s0007
Cagra.6722s0001 Cagra.6777s0011 Cagra.6845s0032 Cagra.6845s0076 Cagra.6845s0077 Cagra.6942s0015 Cagra.6943s0002 Cagra.6946s0002 Cagra.6952s0021 Cagra.7094s0024 Cagra.7234s0003 Cagra.7234s0004 Cagra.7242s0007 Cagra.7242s0008 Cagra.7286s0006 Cagra.7286s0010 Cagra.7286s0011 Cagra.7393s0015 Cagra.7526s0020 Cagra.7526s0027 Cagra.7623s0006 Cagra.7865s0011 Cagra.7974s0002 Cagra.8005s0003 Cagra.8005s0022
Cagra.8415s0002 Cagra.8563s0002 Cagra.8632s0019 Cagra.8874s0009 Cagra.8996s0004 Cagra.9128s0003 Cagra.9490s0007 Cagra.9490s0017 Cagra.9490s0018 Cagra.9501s0009 Cagra.9501s0012 Cagra.9553s0001 Cagra.9566s0006 Cagra.9568s0001 Cagra.9598s0004 Cagra.9616s0001 Cagra.9801s0010
